Phosphatidylglycerol biosynthesis in Galbula dea

Class: Phospholipid metabolism. Proteins placed by automatic annotation (unreviewed entries).

Sub-pathway: phosphatidylglycerol from CDP-diacylglycerol
Step 1 of 2: CDP-diacylglycerol--glycerol-3-phosphate 1-phosphatidyltransferase (EC 2.7.8.5). Genes: Pgs1 (GALDEA_R07855, A0A7K9SZY5)
  a CDP-1,2-diacyl-sn-glycerol + sn-glycerol 3-phosphate = a 1,2-diacyl-sn-glycero-3-phospho-(1'-sn-glycero-3'-phosphate) + CMP + H(+) [RHEA:12593]
